Lipoprotein biosynthesis (signal peptide cleavage) in Oceanobacillus zhaokaii

Class: Protein modification. Proteins placed by automatic annotation (unreviewed entries).

Other members. Genes: lspA (CUC15_06175, A0A345PEU8), lspA (CUC15_08810, A0A345PG83)
